Pyruvate fermentation to lactate in Hydrococcus rivularis NIES-593

Class: Fermentation. Proteins placed by automatic annotation (unreviewed entries).

Sub-pathway: (S)-lactate from pyruvate
Step 1 of 1: L-lactate dehydrogenase (EC 1.1.1.27). Genes: ldh (NIES593_18435, A0A1U7HAC2)
  (S)-lactate + NAD(+) = pyruvate + NADH + H(+) [RHEA:23444]
